# Basal transcription factors - Bombyx mori (domestic silkworm)
KEGG pathway bmor03022
Organism: Bombyx mori (domestic silkworm) (Eukaryotes > Animals > Insects > Lepidoptera)
Projected from a reference pathway through KEGG orthologs, so not all of it need apply to this organism.
Class: Genetic Information Processing > Transcription

Genes
- TfIIA-L (101745439): transcription initiation factor IIA subunit 1 [K03122]
- TfIIA-S (733002): transcription initiation factor IIA gamma chain [K03123]
- TfIIB (101739506): transcription initiation factor IIB isoform X1 [K03124]
- 101741862: TATA-box-binding protein [K03120]
- Tbp (692612): TATA-box-binding protein [K03120]
- 101739652: TATA box-binding protein-like 1 [K03120]
- Taf2 (101745855): transcription initiation factor TFIID subunit 2 [K03128]
- 101741347: transcription initiation factor TFIID subunit 7 [K03132]
- 101745832: transcription initiation factor TFIID subunit 7 [K03132]
- Taf8 (101736484): transcription initiation factor TFIID subunit 8 [K14649]
- Taf3 (101745654): transcription initiation factor TFIID subunit 3 [K14650]
- 101743500: transcription initiation factor TFIID subunit 10 [K03134]
- Taf5 (101746127): transcription initiation factor TFIID subunit 5 [K03130]
- wda (101743512): TAF5-like RNA polymerase II p300/CBP-associated factor-associated factor 65 kDa subunit 5L [K03130]
- Taf4 (101745755): transcription initiation factor TFIID subunit 4 isoform X4 [K03129]
- Taf12 (732959): transcription initiation factor TFIID subunit 12 [K03126]
- 101744550: transcription initiation factor TFIID subunit 6 isoform X1 [K03131]
- Taf9 (101741053): transcription initiation factor TFIID subunit 9 [K03133]
- Taf11 (101735666): transcription initiation factor TFIID subunit 11 [K03135]
- Taf13 (733104): TBP-associated factor 13 isoform 2 [K03127]
- TfIIEalpha (101742954): general transcription factor IIE subunit 1 isoform X1 [K03136]
- TfIIEbeta (101742930): general transcription factor IIE subunit 2 [K03137]
- TfIIFalpha (101738468): general transcription factor IIF subunit 1 isoform X1 [K03138]
- TfIIFbeta (101737741): general transcription factor IIF subunit 2 [K03139; EC 5.6.2.-]
- Tfb1 (101745944): general transcription factor IIH subunit 1 [K03141]
- Ssl1 (101744339): general transcription factor IIH subunit 2 [K03142]
- Tfb4 (101735747): general transcription factor IIH subunit 3 [K03143]
- mrn (101745815): general transcription factor IIH subunit 4 isoform X2 [K03144]
- hay (101736904): general transcription and DNA repair factor IIH helicase subunit XPB [K10843; EC 5.6.2.4]
- Xpd (101742294): general transcription and DNA repair factor IIH helicase subunit XPD isoform X1 [K10844; EC 5.6.2.3]
- Tfb5 (105841376): general transcription factor IIH subunit 5 [K10845]
- Cdk7 (100379321): cyclin dependent kinase 7 [K02202; EC 2.7.11.22, 2.7.11.23]
- Mat1 (101747108): CDK-activating kinase assembly factor MAT1 [K10842]
- CycH (101744462): cyclin-H [K06634]
